Phosphate and sulfur in Nissabacter archeti 2134
Subsystem of EMBL GEMs Nissabacter archeti 2134, a genome-scale metabolic model of Nissabacter archeti 2134. It holds 4 reactions and 2 genes.
The model file names no subsystems; reactions are grouped by the subsystem or pathway that their identifiers have in BiGG, VMH, KEGG or MetaCyc, so a group may be only a fragment of its pathway.

- Methanesulfonate + O2 + Flavin mononucleotide reduced -> Formaldehyde + FMN + H+ + H2O + Sulfite in the cytosol. FmnRD dependent monooxygenase  methanesulfonate, encoded by WP_072928094.1.
- 4 H+ + 3 NADPH + Sulfite -> 3 H2O + Hydrogen sulfide + 3 NADP+ in the cytosol. Sulfite reductase  NADPH2 (EC 1.8.1.2), encoded by WP_072927860.1.
- O2 + Flavin mononucleotide reduced + Hexanesulfonate -> FMN + H+ + H2O + Sulfite + Hexanal in the cytosol. FMN dependent monooxygenase  hexanesulfonate, encoded by WP_072928094.1.
- O2 + Taurine + Flavin mononucleotide reduced -> FMN + H+ + H2O + Sulfite + Aminoacetaldehyde in the cytosol. FMN dependent monooxygenase  taurine, encoded by WP_072928094.1.

Genes: WP_072928094.1, WP_072927860.1